Regulon: Scf00005.g953 targets
Species: Utricularia gibba
Database: PlantRegMap
Method: promoter scan with the factor's binding motif, no further support

Genes with the motif in their promoter (111):
ctg10765.g26670, ctg15439.g27072, ctg40374.g28091, Scf00001.g377, Scf00002.g402, Scf00002.g433, Scf00003.g610, Scf00004.g812, Scf00004.g813, Scf00004.g851, Scf00007.g1266, Scf00007.g1285, Scf00008.g1361, Scf00011.g1737, Scf00011.g1811, Scf00012.g1839, Scf00012.g1845, Scf00014.g2070, Scf00016.g2382, Scf00016.g2383, Scf00016.g2387, Scf00018.g2619, Scf00019.g2665, Scf00019.g2736, Scf00020.g2821,
Scf00023.g3084, Scf00023.g3087, Scf00023.g3090, Scf00035.g4220, Scf00035.g4224, Scf00035.g4225, Scf00038.g4508, Scf00041.g4779, Scf00044.g5002, Scf00047.g5253, Scf00054.g5780, Scf00059.g6131, Scf00062.g6344, Scf00062.g6345, Scf00063.g6356, Scf00074.g7002, Scf00080.g7326, Scf00095.g8187, Scf00104.g8654, Scf00109.g8883, Scf00112.g9075, Scf00116.g9278, Scf00117.g9309, Scf00122.g9531, Scf00138.g10197,
Scf00140.g10267, Scf00141.g10304, Scf00142.g10359, Scf00143.g10380, Scf00146.g10482, Scf00155.g10810, Scf00172.g11476, Scf00185.g11811, Scf00197.g12216, Scf00219.g12969, Scf00233.g13373, Scf00255.g13906, Scf00261.g14047, Scf00277.g14449, Scf00313.g15244, Scf00324.g15499, Scf00325.g15508, Scf00328.g15575, Scf00348.g15989, Scf00351.g16063, Scf00365.g16343, Scf00368.g16383, Scf00384.g16707, Scf00389.g16785, Scf00392.g16854,
Scf00399.g16990, Scf00405.g17102, Scf00468.g18180, Scf00477.g18294, Scf00479.g18319, Scf00555.g19396, Scf00578.g19699, Scf00585.g19781, Scf00602.g19967, Scf00602.g19968, Scf00603.g19991, Scf00642.g20389, Scf00650.g20469, Scf00681.g20762, Scf00776.g21654, Scf00804.g21902, Scf00846.g22216, Scf00868.g22365, Scf00894.g22552, Scf00946.g22873, Scf01012.g23251, Scf01019.g23287, Scf01044.g23434, Scf01054.g23484, Scf01072.g23583,
Scf01094.g23690, Scf01419.g24766, Scf01462.g24866, Scf01462.g24867, Scf01510.g24969, Scf01553.g25054, Scf01554.g25055, Scf01661.g25193, Scf01962.g25532, Scf02953.g26076, Scf04222.g26403
